Pyrimidine biosynthesis in Olsenella uli DSM 7084

Genome GCF_000143845.1 (Actinomycetota); 8 of 10 orthologous groups present.

- PyrB, Asparta (COG0540; Hte carbamoyltransferase, catalytic subunit): OLSU_RS04970 (WP_013251855.1, 311 aa)
- AllB, Dihydroorotase (COG0044; EC 3.5.2.3): OLSU_RS04965 (WP_013251854.1, 430 aa)
  (S)-dihydroorotate + H2O = N-carbamoyl-L-aspartate + H(+)
- PyrD, Dihydroorotate dehydrogenase (COG0167; EC 1.3.5.2): OLSU_RS04955 (WP_041548919.1, 308 aa)
  (S)-dihydroorotate + a quinone = orotate + a quinol
- PyrE, Orotate phosphoribosyltransferase (COG0461; EC 2.4.2.10): OLSU_RS07865 (WP_013252425.1, 236 aa)
  orotidine 5'-phosphate + diphosphate = orotate + 5-phospho-alpha-D-ribose 1-diphosphate
- PyrF, Orotidine-5'-phosphate decarboxylase (COG0284; EC 4.1.1.23): OLSU_RS04950 (WP_013251851.1, 240 aa)
  orotidine 5'-phosphate + H(+) = UMP + CO2
- Adk, Adenylate kinase (COG0563; EC 2.7.4.3): OLSU_RS07935 (WP_013252438.1, 208 aa)
  AMP + ATP = 2 ADP
- PyrH, Uridylate kinase (COG0528; EC 2.7.4.22): OLSU_RS04475 (WP_013251760.1, 239 aa)
  UMP + ATP = UDP + ADP
- PyrG, CTP synthase (UTP-ammonia lyase) (COG0504; EC 6.3.4.2): OLSU_RS05565 (WP_013251970.1, 550 aa)
  UTP + L-glutamine + ATP + H2O = CTP + L-glutamate + ADP + phosphate + 2 H(+)
Not found in this genome: PyrC (COG0418), Ndk (COG0105)
